L-lysine biosynthesis via DAP pathway in Giesbergeria anulus

Class: Amino-acid biosynthesis. Proteins placed by automatic annotation (unreviewed entries).

Sub-pathway: (S)-tetrahydrodipicolinate from L-aspartate
Step 1 of 4: aspartate kinase (EC 2.7.2.4). Genes: SAMN02982919_01645 (A0A1H9KS97)
  L-aspartate + ATP = 4-phospho-L-aspartate + ADP [RHEA:23776]
Step 2 of 4: aspartate-semialdehyde dehydrogenase (EC 1.2.1.11). Genes: asd (SAMN02982919_01066, A0A1H9IAK4)
  L-aspartate 4-semialdehyde + phosphate + NADP(+) = 4-phospho-L-aspartate + NADPH + H(+) [RHEA:24284]
Step 3 of 4: 4-hydroxy-tetrahydrodipicolinate synthase (EC 4.3.3.7). Genes: dapA (SAMN02982919_02796, A0A1H9R3W9)
  L-aspartate 4-semialdehyde + pyruvate = (2S,4S)-4-hydroxy-2,3,4,5-tetrahydrodipicolinate + H2O + H(+) [RHEA:34171]
Step 4 of 4: 4-hydroxy-tetrahydrodipicolinate reductase (EC 1.17.1.8). Genes: dapB (SAMN02982919_01851, A0A1H9M224)
  (S)-2,3,4,5-tetrahydrodipicolinate + NAD(+) + H2O = (2S,4S)-4-hydroxy-2,3,4,5-tetrahydrodipicolinate + NADH + H(+) [RHEA:35323]
  (S)-2,3,4,5-tetrahydrodipicolinate + NADP(+) + H2O = (2S,4S)-4-hydroxy-2,3,4,5-tetrahydrodipicolinate + NADPH + H(+) [RHEA:35331]

Sub-pathway: LL-2,6-diaminopimelate from (S)-tetrahydrodipicolinate (succinylase route)
Step 1 of 3: 2,3,4,5-tetrahydropyridine-2,6-dicarboxylate N-succinyltransferase (EC 2.3.1.117). Genes: dapD (SAMN02982919_00340, A0A1H9ENE6)
  (S)-2,3,4,5-tetrahydrodipicolinate + succinyl-CoA + H2O = (S)-2-succinylamino-6-oxoheptanedioate + CoA [RHEA:17325]
Step 3 of 3: succinyl-diaminopimelate desuccinylase (EC 3.5.1.18). Genes: dapE (SAMN02982919_00342, A0A1H9ENQ4)
  N-succinyl-(2S,6S)-2,6-diaminopimelate + H2O = (2S,6S)-2,6-diaminopimelate + succinate [RHEA:22608]

Sub-pathway: DL-2,6-diaminopimelate from LL-2,6-diaminopimelate
Step 1 of 1: diaminopimelate epimerase (EC 5.1.1.7). Genes: dapF (SAMN02982919_02696, A0A1H9QMI1)
  (2S,6S)-2,6-diaminopimelate = meso-2,6-diaminopimelate [RHEA:15393]

Sub-pathway: L-lysine from DL-2,6-diaminopimelate
Step 1 of 1: diaminopimelate decarboxylase (EC 4.1.1.20). Genes: lysA (SAMN02982919_01293, A0A1H9J254)
  meso-2,6-diaminopimelate + H(+) = L-lysine + CO2 [RHEA:15101]
